Organism: Triticum aestivum
Source: MapMan bin assignment (PLAZA 5.0)

4-hydroxybenzoate:polyprenyl diphosphate transferase (4):
LOC123135239, LOC123129153, LOC123142252, TraesCS5D03G1122700

Hexaprenyldihydroxybenzoate O-methyltransferase (3):
- LOC123151503 (ubiquinone biosynthesis O-methyltransferase, mitochondrial)
- LOC123160250 (ubiquinone biosynthesis O-methyltransferase, mitochondrial)
- LOC123165173 (ubiquinone biosynthesis O-methyltransferase, mitochondrial)

C-methyltransferase (2):
LOC123054837, LOC123190680

Hydroxylase (5):
- LOC123087733 (ubiquinone biosynthesis monooxygenase COQ6, mitochondrial)
- TraesCS4A03G0865700
- LOC123114196 (ubiquinone biosynthesis monooxygenase COQ6, mitochondrial)
- TraesCS5D03G1140700
- LOC123123683 (ubiquinone biosynthesis monooxygenase COQ6, mitochondrial)

MapMan bin: Coenzyme metabolism > prenylquinone biosynthesis > ubiquinone biosynthesis
Identifier: 7.8.3
Parent bin: Coenzyme metabolism > prenylquinone biosynthesis
Child terms with annotated genes: Coenzyme metabolism > prenylquinone biosynthesis > ubiquinone biosynthesis > 4-hydroxybenzoate:polyprenyl diphosphate transferase (COQ2) (4); Coenzyme metabolism > prenylquinone biosynthesis > ubiquinone biosynthesis > hexaprenyldihydroxybenzoate O-methyltransferase (COQ3) (3); Coenzyme metabolism > prenylquinone biosynthesis > ubiquinone biosynthesis > C-methyltransferase (COQ5) (2); Coenzyme metabolism > prenylquinone biosynthesis > ubiquinone biosynthesis > hydroxylase (COQ6) (5)
